Coumarin biosynthesis (via 2-coumarate)

Organism: Malus domestica
Source: Plant Reactome R-MDO-1119284; GO: coumarin biosynthetic process (GO:0009805)

Inferred computationally, by protein orthology, from the curated rice pathway; names of forms and residue numbers follow that pathway's proteins.

Part of: Secondary metabolism

Steps:

(1) coumarinic acid-beta-D-glucoside+H2O->coumarinate+beta-D-glucose
Inputs: coumarinic acid-beta-D-glucoside + H2O
Outputs: coumarinate + beta-D-glucose
Takes place in: cytosol
Enzyme or catalyst: LOC103438060, beta-glucosidase activity (EC 3.2.1.21)
Where:
  coumarinic acid-beta-D-glucoside = 2-(beta-D-glucosyloxy)-cis-cinnamic acid
  coumarinate = 2-(beta-D-glucosyloxy)-cis-cinnamate
  beta-D-glucose = D-glucopyranose

Genes (1): LOC103438060